Target: Znf655
Organism: Mus musculus (translated from human by orthology)
Evidence: text mining, prediction, high-throughput screens or automatic expansion of pathway diagrams; not curated as such by hand
Identifier: Q9CZP3
Protein name: Zinc finger protein 655

Text-mined or predicted regulation:
- Transcription factors without a cited paper, each regulates transcription of Znf655: Ctcf, E2f4, Egr1, Fos, Gata3 [PAZAR, DoRothEA confidence D]; Foxa1 [JASPAR, PAZAR, DoRothEA confidence C]; Spi1 [ENCODE-proximal]; Znf318 [ReMap, DoRothEA confidence D]